Target: Ighv1-63
Organism: Mus musculus (translated from human by orthology)
Evidence: text mining, prediction, high-throughput screens or automatic expansion of pathway diagrams; not curated as such by hand
Identifier: A0A075B5X2

Text-mined or predicted regulation:
1. Runx1 regulates transcription of Ighv1-63 [PAZAR, DoRothEA confidence D; PMID 20019798]
2. Transcription factors without a cited paper, each regulates transcription of Ighv1-63: Ctcf, Egr1, Ets1, Foxa1, Tal1, Tfap2c [PAZAR, DoRothEA confidence D]